A KEGG organism pathway
Organism: Roseomonas gilardii (Prokaryotes > Bacteria > Alphaproteobacteria > Roseomonas)
Projected from a reference pathway through KEGG orthologs, so not all of it need apply to this organism.

[Reaction sequence 1]
Step 1: Nitrate <=> Nitrite. Nitrite + Acceptor + H2O <=> Nitrate + Reduced acceptor (R00798, EC 1.7.99.-). Catalysed by assimilatory nitrate reductase catalytic subunit: RGI145_04685.
Step 2: Nitrite => Ammonia. Ammonia + 2 H2O + 6 Oxidized ferredoxin <=> Nitrite + 6 Reduced ferredoxin + 6 H+ (R00790, EC 1.7.7.1). Catalysed by ferredoxin-nitrite reductase: nirA (RGI145_04695).

[Further reactions]
* Ammonia => L-Glutamine. ATP + L-Glutamate + Ammonia <=> ADP + Orthophosphate + L-Glutamine (R00253, EC 6.3.1.2). Catalysed by glutamine synthetase: RGI145_06755.
* L-Glutamate <=> Ammonia. L-Glutamate + NAD+ + H2O <=> 2-Oxoglutarate + Ammonia + NADH + H+ (R00243, EC 1.4.1.2, 1.4.1.3). Catalysed by glutamate dehydrogenase (NAD(P)+): RGI145_22035; glutamate dehydrogenase: RGI145_02920.
* L-Glutamate <=> Ammonia. L-Glutamate + NADP+ + H2O <=> 2-Oxoglutarate + Ammonia + NADPH + H+ (R00248, EC 1.4.1.13, 1.4.1.3). Catalysed by glutamate dehydrogenase (NAD(P)+): RGI145_22035; glutamate synthase (NADPH) large chain: RGI145_07200; glutamate synthase (NADPH) small chain: RGI145_07195.
* L-Glutamine => L-Glutamate. 2 L-Glutamate + NADP+ <=> L-Glutamine + 2-Oxoglutarate + NADPH + H+ (R00114, EC 1.4.1.13). Catalysed by glutamate synthase (NADPH) large chain: RGI145_07200; glutamate synthase (NADPH) small chain: RGI145_07195.
* CO2 => HCO3-. HCO3- + H+ <=> CO2 + H2O (R10092, EC 4.2.1.1). Catalysed by carbonic anhydrase: RGI145_03440, RGI145_05390, RGI145_11685.
* HCO3- + Cyanate => Carbamate. Cyanate + H+ + HCO3- <=> CO2 + Carbamate (R03546, EC 4.2.1.104). Catalysed by cyanate lyase: RGI145_16795.
* 2-Nitropropane => Nitrite. Ethylnitronate + Oxygen + Reduced FMN <=> Acetaldehyde + Nitrite + FMN + H2O (R00025, EC 1.13.12.16). Catalysed by nitronate monooxygenase: RGI145_00265, RGI145_04320.

[Other genes on the map]
* RGI145_04715: bicarbonate-binding protein [K15576]
* RGI145_04710: nitrate ABC transporter, permease protein [K15577]
* RGI145_04705: nitrate ABC transporter ATP-binding protein [K15578; EC 7.3.2.4]

This pathway is Nitrogen metabolism - Roseomonas gilardii.
KEGG pathway rgi00910
Class: Metabolism > Energy metabolism

[Modules complete in this genome]
* Assimilatory nitrate reduction, nitrate => ammonia (M00531)
